# Redox homeostasis > glutathione-based redox regulation > glutathione S-transferase activities > class tau glutathione S-transferase

Organism: Gossypium hirsutum
Source: MapMan bin assignment (PLAZA 5.0)

Genes assigned to this bin (81):
Gohir.D11G066500, Gohir.A09G161200, Gohir.A09G161400, Gohir.D02G034150, Gohir.D02G035000, Gohir.D03G120800, Gohir.D04G137100, Gohir.D10G146600, Gohir.A02G026700, Gohir.A08G164600, Gohir.D02G034500, Gohir.A02G027000, Gohir.D03G121433, Gohir.A07G176500, Gohir.A11G134900, Gohir.D01G139000, Gohir.A11G302633, Gohir.D11G232100, Gohir.A05G306901, Gohir.A07G202766, Gohir.D02G034400, Gohir.A11G195400, Gohir.D13G156700, Gohir.A13G152300, Gohir.D02G034300,
Gohir.A04G097000, Gohir.A04G047800, Gohir.A08G023800, Gohir.D02G033900, Gohir.D02G033600, Gohir.A04G047400, Gohir.D09G157101, Gohir.A02G114802, Gohir.A13G154000, Gohir.D13G156900, Gohir.D02G034200, Gohir.A02G025700, Gohir.D09G157000, Gohir.A04G047500, Gohir.D09G053100, Gohir.A04G047701, Gohir.A02G026801, Gohir.D13G013601, Gohir.A02G026800, Gohir.D03G120750, Gohir.A02G027200, Gohir.A11G225300, Gohir.D02G034600, Gohir.D04G089000, Gohir.A02G026600,
Gohir.A04G097100, Gohir.D02G034100, Gohir.A13G012450, Gohir.A03G046400, Gohir.D11G236100, Gohir.D13G101500, Gohir.D13G156800, Gohir.D06G100432, Gohir.A04G097300, Gohir.D02G034800, Gohir.D11G318166, Gohir.A13G088500, Gohir.A02G026900, Gohir.D13G156750, Gohir.A13G152500, Gohir.D02G033800, Gohir.D02G032800, Gohir.D02G033500, Gohir.D04G136900, Gohir.D07G183600, Gohir.A02G026500, Gohir.D09G156900, Gohir.D11G141100, Gohir.A06G077600, Gohir.D05G332700,
Gohir.A09G161500, Gohir.A09G054100, Gohir.D13G158600, Gohir.D07G209000, Gohir.D02G035100, Gohir.D04G136800

Identifier: 10.3.3.3
Parent bin: Redox homeostasis > glutathione-based redox regulation > glutathione S-transferase activities
